# Protein biosynthesis > ribosome biogenesis > large ribosomal subunit (LSU) > LSU proteome > component RPL17

Organism: Prasinoderma coloniale
Source: MapMan bin assignment (PLAZA 5.0)

Genes assigned to this bin (1):
- PRCOL_00002475

Identifier: 17.1.2.1.17
Parent bin: Protein biosynthesis > ribosome biogenesis > large ribosomal subunit (LSU) > LSU proteome
